EMBL GEMs Nonomuraea jiangxiensis CGMCC 4 6533: Fatty acid synthesis
Organism: Nonomuraea jiangxiensis CGMCC 4 6533
4 reactions and 2 genes.
The model file names no subsystems; reactions are grouped by the subsystem or pathway that their identifiers have in BiGG, VMH, KEGG or MetaCyc, so a group may be only a fragment of its pathway.

1. Fatty acid biosynthesis (n-C20:0)
   3 H+ + Malonyl-[acyl-carrier protein] + 2 Nicotinamide adenine dinucleotide phosphate - reduced + Octadecanoyl-ACP (n-C18:0ACP) => Acyl carrier protein + CO2 + H2O + 2 Nicotinamide adenine dinucleotide phosphate + Eicosanoyl-ACP (n-C20:0)  (cytosol)

2. B-ketoacyl synthetase (octadecanoate), EC 2.3.1.41
   Acetyl-CoA + 23 H+ + 8 Malonyl-CoA + 16 Nicotinamide adenine dinucleotide phosphate - reduced => 8 CO2 + 9 Coenzyme A + 7 H2O + 16 Nicotinamide adenine dinucleotide phosphate + Octadecanoate (n-C18:0)  (cytosol)
   Genes: WP_090940237.1 and WP_090941199.1

3. B-ketoacyl synthetase (n-C18:1)
   Acetyl-CoA + 22 H+ + 8 Malonyl-CoA + 15 Nicotinamide adenine dinucleotide phosphate - reduced => 8 CO2 + 9 Coenzyme A + 7 H2O + 15 Nicotinamide adenine dinucleotide phosphate + Octadecenoate (n-C18:1)  (cytosol)
   Genes: WP_090940237.1 and WP_090941199.1

4. B-ketoacyl synthetase (n-C16:1)
   Acetyl-CoA + 19 H+ + 7 Malonyl-CoA + 13 Nicotinamide adenine dinucleotide phosphate - reduced => 7 CO2 + 8 Coenzyme A + 6 H2O + Hexadecenoate (n-C16:1) + 13 Nicotinamide adenine dinucleotide phosphate  (cytosol)
   Genes: WP_090940237.1 and WP_090941199.1